6-gingerol analog biosynthesis (engineered)

Organism: Zea mays CML228
Source: MaizeGDB_E2P2_CML228 E2P2 pathway table (computationally predicted pathway/genome database)

Reactions in order:
1. octanoate + ATP + coenzyme A => octanoyl-CoA + AMP + diphosphate (EC 6.2.1.3; R223-RXN)
   enzyme: long-chain-fatty-acid--CoA ligase, encoded by Zm00022ab083560, Zm00022ab094470, Zm00022ab120380, Zm00022ab153830, Zm00022ab158130, Zm00022ab158330, Zm00022ab159520, Zm00022ab198480, Zm00022ab199330, Zm00022ab203450, Zm00022ab204600, Zm00022ab204610, Zm00022ab371520, Zm00022ab382200, Zm00022ab410580, Zm00022ab414030, Zm00022ab423500, Zm00022ab440680
2. octanoyl-CoA + dioxygen => (2E)-oct-2-enoyl-CoA + hydrogen peroxide (EC 1.3.3.6; RXN-12669)
   enzyme: acyl-CoA oxidase, encoded by Zm00022ab016890, Zm00022ab083900, Zm00022ab125060, Zm00022ab149430, Zm00022ab168800, Zm00022ab171490, Zm00022ab212130, Zm00022ab264060, Zm00022ab286820, Zm00022ab369520, Zm00022ab381710, Zm00022ab385570, Zm00022ab385580, Zm00022ab386810, Zm00022ab462610, Zm00022ab462620
3. (2E)-oct-2-enoyl-CoA + H2O => (R)-3-hydroxyoctanoyl-CoA (EC 4.2.1.119; RXN-14276)
   enzyme: enoyl-CoA hydratase 2, encoded by Zm00022ab104920, Zm00022ab160290, Zm00022ab214080, Zm00022ab327140, Zm00022ab336360, Zm00022ab378640, Zm00022ab449080
4. (R)-3-hydroxyoctanoyl-CoA + NAD+ => 3-oxooctanoyl-CoA + NADH + H+ (EC 1.1.1; RXN-14275)
   no enzyme is linked to this step in the database
5. 4-coumarate + coenzyme A + ATP => (E)-4-coumaroyl-CoA + AMP + diphosphate (EC 6.2.1.12; 4-COUMARATE--COA-LIGASE-RXN)
   enzyme: 4-coumarate--CoA ligase, encoded by Zm00022ab002570, Zm00022ab004480, Zm00022ab041140, Zm00022ab180170, Zm00022ab190310, Zm00022ab236870, Zm00022ab394520, Zm00022ab409030
6. (E)-4-coumaroyl-CoA + 3-oxooctanoyl-CoA + H2O => 4-coumaroylhexanoylmethane + 2 coenzyme A + CO2 (EC 2.3.1.-; RXN-12668)
   no enzyme is linked to this step in the database

Genes (49): Zm00022ab083560, Zm00022ab094470, Zm00022ab120380, Zm00022ab153830, Zm00022ab158130, Zm00022ab158330, Zm00022ab159520, Zm00022ab198480, Zm00022ab199330, Zm00022ab203450, Zm00022ab204600, Zm00022ab204610, Zm00022ab371520, Zm00022ab382200, Zm00022ab410580, Zm00022ab414030, Zm00022ab423500, Zm00022ab440680, Zm00022ab016890, Zm00022ab083900, Zm00022ab125060, Zm00022ab149430, Zm00022ab168800, Zm00022ab171490, Zm00022ab212130, Zm00022ab264060, Zm00022ab286820, Zm00022ab369520, Zm00022ab381710, Zm00022ab385570, Zm00022ab385580, Zm00022ab386810, Zm00022ab462610, Zm00022ab462620, Zm00022ab104920, Zm00022ab160290, Zm00022ab214080, Zm00022ab327140, Zm00022ab336360, Zm00022ab378640, Zm00022ab449080, Zm00022ab002570, Zm00022ab004480, Zm00022ab041140, Zm00022ab180170, Zm00022ab190310, Zm00022ab236870, Zm00022ab394520, Zm00022ab409030

Identifier: PWY-6920
Pathway class: Secondary Metabolite Biosynthesis
References: PMID 20836112, 16890967, 20836122

Summary (from the reference record of this pathway):
Ginger (Zingiber officinale) and turmeric (Curcuma longa) both belong to the ginger family (Zingiberaceae). They accumulate bioactive compounds in their rhizomes, gingerols in ginger and curcuminoids in turmeric [PMID 16890967]. Gingerols such as 6-gingerol, 6-dehydrogingerdione and 6-shogaol are known to have enormous human health beneficial effects, most notably anticancer. Gingerol biosynthesis is thus a highly desired target for bioengineer. However, the biosynthesis pathway of gingerols in planta is not fully understood [PMID 20836122, 16890967]. Recently, a combinatory pathway was successfully constructed and expressed in E. coli [PMID 20836122]. The system was composed of: 1) A short chain fatty acid CoA ligase from rice that efficiently converted octanoate, supplied in the medium, to octanoyl-CoA. 2) A portion of the beta oxidation pathway from yeast that included Pox1p (acyl-CoA oxidase) and Fox2p (bifunctional with 2-enoyl-CoA hydratase and 3S-hydroxyacyl-CoA dehydrogenase activities). This beta oxidation system converted octanoyl-CoA to its corresponding 3-oxoacyl-CoA, 3-oxooctanoyl-CoA. The yeast enzymes were chosen because of the bi-functional enzyme encoded by Fox2p so that only two enzymes, instead of three, are needed in the overall conversion. 3-oxoacyl-CoA thiolase was not over-expressed in this system so that over-produced 3-oxooctanoyl-CoA was not further metabolized via the rest of beta oxidation pathway. 3) A 4-coumarate CoA ligase from Lithospermum erythrorhizon that converted p-coumarate to p-coumaroyl-CoA. 4) And finally, a curcuminoid synthase (CUS) from rice that can effectively condense p-coumaroyl-CoA with 3-oxooctanoyl-CoA to form p-coumaroylhexanoylmethane, an analog of 6-dehydrogingerdione and 6-gingerol. The physiological role of the rice CUS in rice plants is unclear. Rice does not produce gingerols nor curcuminoids. Although several CUS have been identified from the curcuminoid-producing plant Curcuma longa [PMID 19622354, 19258320], it is not clear whether they have the same enzyme activity as the rice CUS in forming gingerol analogs. Gingerol synthase has not yet been identified in ginger [PMID 16890967]. The highest yield of p-coumaroylhexanoylmethane in the E. coli expression system was 84 mg/L.
